Organism: Actinidia chinensis var. chinensis. Proteins placed by automatic annotation (unreviewed entries).

Sub-pathway: sucrose from D-fructose 6-phosphate and UDP-alpha-D-glucose
Step 1 of 2: sucrose-phosphate synthase (EC 2.4.1.14). Genes: CEY00_Acc15447 (A0A2R6QMN1), CEY00_Acc14495 (A0A2R6QRY2), CEY00_Acc11414 (A0A2R6R289), CEY00_Acc06472 (A0A2R6RG28)
  beta-D-fructose 6-phosphate + UDP-alpha-D-glucose = sucrose 6(F)-phosphate + UDP + H(+) [RHEA:22172]
Step 2 of 2: sucrose-phosphate phosphatase (EC 3.1.3.24). Genes: CEY00_Acc23001 (A0A2R6Q462), CEY00_Acc13330 (A0A2R6QVR5)
  sucrose 6(F)-phosphate + H2O = sucrose + phosphate [RHEA:19289]

Pathway: sucrose biosynthesis (glycan biosynthesis) in Actinidia chinensis var. chinensis.
